Purine salvage in Natronococcus occultus SP4

Genome GCF_000328685.1 (Euryarchaeota); 3 of 5 orthologous groups present.

- XapA, Purine nucleoside phosphorylase (COG0005; EC 2.4.2.1): NATOC_RS02905 (WP_015319918.1, 284 aa)
- Apt, Adenine/guanine phosphoribosyltransferases (COG0503; EC 2.4.2.7): NATOC_RS02660 (WP_015319871.1, 188 aa), NATOC_RS06735 (WP_015320672.1, 186 aa), NATOC_RS08885 (WP_015321098.1, 236 aa), NATOC_RS09420 (WP_015321202.1, 200 aa)
- Hpt1, Hypoxanthine phosphoribosyltransferase (COG2236; EC  2.4.2.8;EC 2.4.2.22): NATOC_RS02915 (WP_015319920.1, 231 aa)
Not found in this genome: DeoD (COG0813), HptA (COG0634)
